# RNA biosynthesis > RNA polymerase II-dependent transcription > RNA polymerase-II assembly and nuclear import

Organism: Carpinus fangiana
Source: MapMan bin assignment (PLAZA 5.0)

RNA biosynthesis > RNA polymerase II-dependent transcription > RNA polymerase-II assembly and nuclear import > assembly factor (RPAP3) (1):
Cfa006706

RNA biosynthesis > RNA polymerase II-dependent transcription > RNA polymerase-II assembly and nuclear import > nuclear import factor (RIMA) (1):
Cfa020078

RNA biosynthesis > RNA polymerase II-dependent transcription > RNA polymerase-II assembly and nuclear import > nuclear import factor (GPN1/QQT2) (3):
Cfa014134, Cfa026321, Cfa015286

RNA biosynthesis > RNA polymerase II-dependent transcription > RNA polymerase-II assembly and nuclear import > nuclear import factor (GPN2/QQT1) (1):
- Cfa013773

RNA biosynthesis > RNA polymerase II-dependent transcription > RNA polymerase-II assembly and nuclear import > nuclear import factor (GPN3) (1):
Cfa010632

Identifier: 15.3.1
Parent bin: RNA biosynthesis > RNA polymerase II-dependent transcription
Child terms with annotated genes: RNA biosynthesis > RNA polymerase II-dependent transcription > RNA polymerase-II assembly and nuclear import > assembly factor (RPAP3) (1); RNA biosynthesis > RNA polymerase II-dependent transcription > RNA polymerase-II assembly and nuclear import > nuclear import factor (RIMA) (1); RNA biosynthesis > RNA polymerase II-dependent transcription > RNA polymerase-II assembly and nuclear import > nuclear import factor (GPN1/QQT2) (3); RNA biosynthesis > RNA polymerase II-dependent transcription > RNA polymerase-II assembly and nuclear import > nuclear import factor (GPN2/QQT1) (1); RNA biosynthesis > RNA polymerase II-dependent transcription > RNA polymerase-II assembly and nuclear import > nuclear import factor (GPN3) (1)
